Histidine biosynthesis in Planctomyces SH-PL14

Genome GCF_001610835.1 (Planctomycetota); 9 of 11 orthologous groups present.

- PrsA, Phosphoribosylpyrophosphate synthetase (COG0462; EC 2.7.6.1): VT03_RS32135 (WP_231870561.1, 325 aa)
- HisG, ATP phosphoribosyltransferase (COG0040; EC 2.4.2.17): VT03_RS04825 (WP_075091941.1, 292 aa)
- HisI1, Phosphoribosyl-AMP cyclohydrolase (COG0139; EC 3.5.4.19): VT03_RS24240 (WP_075095392.1, 128 aa)
- HisA, Phosphoribosylformimino-5-aminoimidazole carboxamide ribonucleotide (ProFAR) isomerase (COG0106; EC 5.3.1.16): VT03_RS27405 (WP_075095952.1, 247 aa)
- HisF, Imidazole glycerol-phosphate, synthase subunit (COG0107; EC 4.3.2.10): VT03_RS02085 (WP_075096886.1, 260 aa), VT03_RS25805 (WP_197489084.1, 310 aa)
- HisH, Imidazole glycerol-phosphate synthase, glutamine amidotransferase subunit (COG0118; EC 4.3.2.10): VT03_RS17940 (WP_075094248.1, 201 aa), VT03_RS25800 (WP_075095665.1, 238 aa)
- HisB2, Imidazole glycerol-phosphate dehydratase (COG0131; EC 4.2.1.19): VT03_RS20335 (WP_075094683.1, 196 aa)
- HIS2, Histidinol phosphatase, PHP family (COG1387; EC 3.1.3.15): VT03_RS24685 (WP_075095470.1, 573 aa)
- HisD, Histidinol dehydrogenase (COG0141; EC 1.1.1.23): VT03_RS07235 (WP_075092376.1, 453 aa)
Not found in this genome: HisI2 (COG0140), HisB1/GmhB (COG0241)
